XMP biosynthesis via de novo pathway in Catellatospora methionotrophica

Class: Purine metabolism. Proteins placed by automatic annotation (unreviewed entries).

Sub-pathway: XMP from IMP
Step 1 of 1: IMP dehydrogenase (EC 1.1.1.205). Genes: guaB_1 (Cme02nite_16510, A0A8J3L7Z1)
  IMP + NAD(+) + H2O = XMP + NADH + H(+) [RHEA:11708]
